Organism: Citrus sinensis
Source: PlantRegMap
Method: promoter scan with the factor's binding motif, no further support

Genes with the motif in their promoter (108):
orange1.1g000230m.g orange1.1g000395m.g orange1.1g000827m.g orange1.1g001831m.g orange1.1g002121m.g orange1.1g003575m.g orange1.1g003879m.g orange1.1g004548m.g orange1.1g004552m.g orange1.1g005966m.g orange1.1g007735m.g orange1.1g008018m.g orange1.1g008338m.g orange1.1g008498m.g orange1.1g009246m.g orange1.1g010160m.g orange1.1g010784m.g orange1.1g010908m.g orange1.1g010911m.g orange1.1g011966m.g orange1.1g012408m.g orange1.1g012606m.g orange1.1g012694m.g orange1.1g012747m.g orange1.1g013045m.g
orange1.1g013648m.g orange1.1g013790m.g orange1.1g014769m.g orange1.1g014877m.g orange1.1g016251m.g orange1.1g016414m.g orange1.1g017587m.g orange1.1g017757m.g orange1.1g018535m.g orange1.1g020116m.g orange1.1g023065m.g orange1.1g023081m.g orange1.1g023418m.g orange1.1g023899m.g orange1.1g023992m.g orange1.1g024344m.g orange1.1g024612m.g orange1.1g024792m.g orange1.1g024860m.g orange1.1g025078m.g orange1.1g025079m.g orange1.1g025198m.g orange1.1g025306m.g orange1.1g025437m.g orange1.1g025538m.g
orange1.1g025616m.g orange1.1g026232m.g orange1.1g026795m.g orange1.1g027694m.g orange1.1g027801m.g orange1.1g028272m.g orange1.1g028338m.g orange1.1g028425m.g orange1.1g029530m.g orange1.1g029713m.g orange1.1g030328m.g orange1.1g030941m.g orange1.1g031402m.g orange1.1g031463m.g orange1.1g031648m.g orange1.1g031755m.g orange1.1g033228m.g orange1.1g033512m.g orange1.1g033519m.g orange1.1g033544m.g orange1.1g033622m.g orange1.1g033863m.g orange1.1g034246m.g orange1.1g034711m.g orange1.1g035258m.g
orange1.1g035480m.g orange1.1g035848m.g orange1.1g036734m.g orange1.1g037790m.g orange1.1g038090m.g orange1.1g038108m.g orange1.1g038795m.g orange1.1g038943m.g orange1.1g039463m.g orange1.1g040159m.g orange1.1g040240m.g orange1.1g041164m.g orange1.1g041173m.g orange1.1g041217m.g orange1.1g042293m.g orange1.1g042417m.g orange1.1g042763m.g orange1.1g043223m.g orange1.1g043639m.g orange1.1g043761m.g orange1.1g043768m.g orange1.1g044045m.g orange1.1g044114m.g orange1.1g044873m.g orange1.1g045695m.g
orange1.1g045786m.g orange1.1g046182m.g orange1.1g047365m.g orange1.1g047613m.g orange1.1g047889m.g orange1.1g048572m.g orange1.1g048745m.g orange1.1g048832m.g

Regulon: orange1.1g021071m.g targets
